Folate metabolism in Clostridiales incertae sedis nov ERR2221283
Subsystem of AGORA2 Clostridiales incertae sedis nov ERR2221283, a genome-scale metabolic model of Clostridiales incertae sedis nov ERR2221283, version 2.01. It holds 15 reactions and 18 genes.

1. 4-amino-4-deoxychorismate synthase, EC 2.6.1.85
   chorismate + L-glutamine => 4-amino-4-deoxychorismate + L-glutamate  (cytosol)
   Genes: Clostridiales_incertae_sedis_nov_ERR2221283.RAST.CDS.2726
   MetaNetX MNXR30623

2. dihydrofolate synthase, EC 6.3.2.12
   ATP + Dihydropteroate + L-glutamate => ADP + 7,8-Dihydrofolate + proton + hydrogenphosphate  (cytosol)
   Genes: (Clostridiales_incertae_sedis_nov_ERR2221283.RAST.CDS.418 or Clostridiales_incertae_sedis_nov_ERR2221283.RAST.CDS.895) and (Clostridiales_incertae_sedis_nov_ERR2221283.RAST.CDS.895 or Clostridiales_incertae_sedis_nov_ERR2221283.RAST.CDS.418)
   MetaNetX MNXR32670

3. dihydrofolate reductase, EC 1.5.1.3
   7,8-Dihydrofolate + Nicotinamide adenine dinucleotide phosphate <=> Folate + Nicotinamide adenine dinucleotide phosphate - reduced  (cytosol)
   Genes: Clostridiales_incertae_sedis_nov_ERR2221283.RAST.CDS.694
   MetaNetX MNXR2269

4. Dihydrofolate Reductase, EC 1.5.1.3
   7,8-Dihydrofolate + proton + Nicotinamide adenine dinucleotide phosphate - reduced <=> Nicotinamide adenine dinucleotide phosphate + 5,6,7,8-Tetrahydrofolate  (cytosol)
   Genes: Clostridiales_incertae_sedis_nov_ERR2221283.RAST.CDS.694
   Rhea 15012; KEGG R00939; MetaNetX MNXR97401

5. Formate-Tetrahydrofolate Ligase, EC 6.3.2.17
   ATP + Formate + 5,6,7,8-Tetrahydrofolate => 10-Formyltetrahydrofolate + ADP + hydrogenphosphate  (cytosol)
   Genes: Clostridiales_incertae_sedis_nov_ERR2221283.RAST.CDS.3147 or Clostridiales_incertae_sedis_nov_ERR2221283.RAST.CDS.892
   MetaNetX MNXR2319

6. Folylpolyglutamate Synthetase (10Fthf), EC 6.3.2.17
   10-Formyltetrahydrofolate + ATP + 4 L-glutamate => 10-formyltetrahydrofolate-[Glu](5) + ADP + 3 Water + proton + hydrogenphosphate  (cytosol)
   Genes: (Clostridiales_incertae_sedis_nov_ERR2221283.RAST.CDS.895 or Clostridiales_incertae_sedis_nov_ERR2221283.RAST.CDS.418) and (Clostridiales_incertae_sedis_nov_ERR2221283.RAST.CDS.895 or Clostridiales_incertae_sedis_nov_ERR2221283.RAST.CDS.418)
   MetaNetX MNXR81305

7. Methenyltetrahydrofolate Cyclohydrolase, EC 3.5.4.9
   Water + 5,10-Methenyltetrahydrofolate <=> 10-Formyltetrahydrofolate + proton  (cytosol)
   Genes: Clostridiales_incertae_sedis_nov_ERR2221283.RAST.CDS.1922 or Clostridiales_incertae_sedis_nov_ERR2221283.RAST.CDS.894
   Rhea 23703; KEGG R01655; MetaNetX MNXR101748

8. rxn03005
   N2-Formyl-N1-(5-phospho-D-ribosyl)glycinamide + 2 proton + 5,6,7,8-Tetrahydrofolate <=> N1-(5-Phospho-D-ribosyl)glycinamide + Water + 5,10-Methenyltetrahydrofolate  (cytosol)
   Genes: Clostridiales_incertae_sedis_nov_ERR2221283.RAST.CDS.1925

9. aminomethyltransferase
   5-formyltetrahydrofolate(2-) + proton <=> Water + 5,10-Methenyltetrahydrofolate  (cytosol)
   Genes: Clostridiales_incertae_sedis_nov_ERR2221283.RAST.CDS.891 or Clostridiales_incertae_sedis_nov_ERR2221283.RAST.CDS.1487
   MetaNetX MNXR2272

10. Formiminotetrahydrofolate Cyclodeaminase (Ec 4.3.1.4), EC 3.2.1.18
   5-Formiminotetrahydrofolate + 2 proton <=> 5,10-Methenyltetrahydrofolate + Ammonium  (cytosol)
   Genes: Clostridiales_incertae_sedis_nov_ERR2221283.RAST.CDS.3671 or Clostridiales_incertae_sedis_nov_ERR2221283.RAST.CDS.893
   MetaNetX MNXR82885

11. Methylenetetrahydrofolate Dehydrogenase (NADP), EC 1.5.1.5
   5,10-Methylenetetrahydrofolate + Nicotinamide adenine dinucleotide phosphate <=> 5,10-Methenyltetrahydrofolate + Nicotinamide adenine dinucleotide phosphate - reduced  (cytosol)
   Genes: Clostridiales_incertae_sedis_nov_ERR2221283.RAST.CDS.1922 or Clostridiales_incertae_sedis_nov_ERR2221283.RAST.CDS.894
   Rhea 22815; KEGG R01220; MetaNetX MNXR101749

12. 5-Formethyltetrahydrofolate Cyclo-Ligase, EC 6.3.3.2
   5-formyltetrahydrofolate(2-) + ATP => ADP + 5,10-Methenyltetrahydrofolate + hydrogenphosphate  (cytosol)
   Genes: Clostridiales_incertae_sedis_nov_ERR2221283.RAST.CDS.2638 or Clostridiales_incertae_sedis_nov_ERR2221283.RAST.CDS.896
   Rhea 10491; KEGG R02301; MetaNetX MNXR99668

13. methylenetetrahydrofolate reductase NADPH2, EC 1.5.1.20
   5-Methyltetrahydrofolate + Nicotinamide adenine dinucleotide phosphate <=> 2 proton + 5,10-Methylenetetrahydrofolate + Nicotinamide adenine dinucleotide phosphate - reduced  (cytosol)
   Genes: Clostridiales_incertae_sedis_nov_ERR2221283.RAST.CDS.3276
   MetaNetX MNXR3645

14. 2-Amino-4-Hydroxy-6- (Erythro-1, 2, 3-Trihydroxypropyl) Dihydropteridine Triphosphate 7, 8-8, 9-Dihydrolase, EC 3.5.4.16
   7,8-dihydroneopterin 3-triphosphate(4-) + Water => 2,5-Diamino-6-(5-triphosphoryl-3,4-trihydroxy-2-oxopentyl)- amino-4-oxopyrimidine  (cytosol)
   Genes: Clostridiales_incertae_sedis_nov_ERR2221283.RAST.CDS.3659
   MetaNetX MNXR74304

15. GTP 7, 8-8, 9-Dihydrolase, EC 3.5.4.16
   2,5-Diaminopyrimidine nucleoside triphosphate => 2,5-Diamino-6-(5-triphosphoryl-3,4-trihydroxy-2-oxopentyl)- amino-4-oxopyrimidine  (cytosol)
   Genes: Clostridiales_incertae_sedis_nov_ERR2221283.RAST.CDS.3432
   MetaNetX MNXR74388

Genes: Clostridiales_incertae_sedis_nov_ERR2221283.RAST.CDS.2726, Clostridiales_incertae_sedis_nov_ERR2221283.RAST.CDS.694, Clostridiales_incertae_sedis_nov_ERR2221283.RAST.CDS.418, Clostridiales_incertae_sedis_nov_ERR2221283.RAST.CDS.895, Clostridiales_incertae_sedis_nov_ERR2221283.RAST.CDS.891, Clostridiales_incertae_sedis_nov_ERR2221283.RAST.CDS.1487, Clostridiales_incertae_sedis_nov_ERR2221283.RAST.CDS.3671, Clostridiales_incertae_sedis_nov_ERR2221283.RAST.CDS.893, Clostridiales_incertae_sedis_nov_ERR2221283.RAST.CDS.2638, Clostridiales_incertae_sedis_nov_ERR2221283.RAST.CDS.896, Clostridiales_incertae_sedis_nov_ERR2221283.RAST.CDS.3147, Clostridiales_incertae_sedis_nov_ERR2221283.RAST.CDS.892, Clostridiales_incertae_sedis_nov_ERR2221283.RAST.CDS.3276, Clostridiales_incertae_sedis_nov_ERR2221283.RAST.CDS.1922, Clostridiales_incertae_sedis_nov_ERR2221283.RAST.CDS.894, Clostridiales_incertae_sedis_nov_ERR2221283.RAST.CDS.1925, Clostridiales_incertae_sedis_nov_ERR2221283.RAST.CDS.3659, Clostridiales_incertae_sedis_nov_ERR2221283.RAST.CDS.3432